L-glutamate biosynthesis via GLT pathway in Kalanchoe fedtschenkoi

Class: Amino-acid biosynthesis. Proteins placed by automatic annotation (unreviewed entries).

Sub-pathway: L-glutamate from 2-oxoglutarate and L-glutamine (NAD(+) route)
Step 1 of 1: glutamate synthase (NADH) (EC 1.4.1.14). Genes: Kaladp0052s0004.v1.1 (A0A7N0ZXY9)
  2 L-glutamate + NAD(+) = L-glutamine + 2-oxoglutarate + NADH + H(+) [RHEA:13753]
